Organism: Marchantia polymorpha
Source: MapMan bin assignment (PLAZA 5.0)

Genes assigned to this bin (2):
- Mapoly0008s0163
- Mapoly0069s0030

MapMan bin: Chromatin organisation > post-translational histone modification > histone lysine methylation > histone methylation reader activities > histone H3K36 methylation reader (EML)
Identifier: 12.3.3.9.2
Parent bin: Chromatin organisation > post-translational histone modification > histone lysine methylation > histone methylation reader activities
